Organism: Mimulus guttatus
Source: MguttatusCyc enzyme list, placed on PMN pathways by enzyme name (computationally predicted pathway/genome database)

Reactions in order:
1. a tRNAglu + L-glutamate + ATP => an L-glutamyl-[tRNAGlu] + diphosphate + AMP (EC 6.1.1.17)
   no enzyme is linked to this step in the database
2. an L-glutamyl-[tRNAGlu] + NADPH + H+ => (S)-4-amino-5-oxopentanoate + NADP+ + a tRNAglu (EC 1.2.1.70)
   enzyme: glutamyl-tRNA reductase, encoded by Migut.B00512, Migut.O00439, Migut.N02831
3. (S)-4-amino-5-oxopentanoate => 5-aminolevulinate (EC 5.4.3.8)
   enzyme: glutamate-1-semialdehyde aminotransferase, encoded by Migut.E00706, Migut.E00611
4. 2 5-aminolevulinate => H+ + 2 H2O + porphobilinogen (EC 4.2.1.24)
   enzyme: porphobilinogen synthase, encoded by Migut.C01121
5. 4 porphobilinogen + H2O => preuroporphyrinogen + 4 ammonium (EC 2.5.1.61)
   enzyme: hydroxymethylbilane synthase, encoded by Migut.M01552, Migut.H01689
6. preuroporphyrinogen => uroporphyrinogen-III + H2O (EC 4.2.1.75)
   enzyme: uroporphyrinogen-III synthase, encoded by Migut.O00512, Migut.N02692, Migut.C00604

Genes (11): Migut.B00512, Migut.O00439, Migut.N02831, Migut.E00706, Migut.E00611, Migut.C01121, Migut.M01552, Migut.H01689, Migut.O00512, Migut.N02692, Migut.C00604

The pathway described above is: tetrapyrrole biosynthesis I (from glutamate)

Identifier: PWY-5188
Pathway class: Tetrapyrrole Biosynthesis
Part of: superpathay of heme b biosynthesis from glutamate
Linked pathways: uroporphyrinogen-III -> heme b biosynthesis II (oxygen-independent) -> siroheme biosynthesis
Evidence in the reference record: experimental

Summary (from the reference record of this pathway):
Tetrapyrroles are compounds whose molecules have four rings of the pyrrole type, generally linked together by single-atom bridges between the alpha positions of the five-membered pyrrole rings. Tetrapyrroles function as a metal-binding cofactor in many important enzymes, proteins and pigments, such as heme, chlorophyll, cobalamine (vitamin B12), siroheme, and cofator F430. The biosynthesis of all of these cofactors start in a similar manner, with the production of the intermediate uroporphyrinogen-III. This intermediate is an important branch point: its methylation directs it toward siroheme, cobalamin or cofactor F430 synthesis, while decarboxylation directs it toward the synthesis of heme and chlorophyll [PMID 14633982]. The tetrapyrrole biosynthetic pathway shown here, which starts with glutamate, is found in plants, many bacteria (including Escherichia coli), and the archaea. The bisynthetic pathway proceed proceed through the important intermediate uroporphyrinogen-III, which is a major branch point that leads to biosynthesis of different tetrapyrrole compounds.
